Pathway: Chloroalkane and chloroalkene degradation - Roseateles depolymerans
KEGG pathway rdp00625
Organism: Roseateles depolymerans (Prokaryotes > Bacteria > Betaproteobacteria > Roseateles)
The steps and any description are KEGG's general ones. This genome's genes are matched to them by orthology.
Class: Metabolism > Xenobiotics biodegradation and metabolism

Reactions:
  Chloroacetic acid => Glycolate. Chloroacetic acid + H2O <=> Glycolate + Hydrochloric acid (R05287, EC 3.8.1.2, 3.8.1.3). Catalysed by 2-haloacid dehalogenase: RD2015_758; haloacetate dehalogenase: RD2015_41.
  trans-3-Chloro-2-propene-1-ol => trans-3-Chloroallyl aldehyde. trans-3-Chloro-2-propene-1-ol + NAD+ <=> trans-3-Chloroallyl aldehyde + NADH + H+ (R05233, EC 1.1.1.1). Catalysed by S-(hydroxymethyl)glutathione dehydrogenase / alcohol dehydrogenase: RD2015_2451; alcohol dehydrogenase, propanol-preferring: RD2015_3384.
  cis-3-Chloro-2-propene-1-ol => cis-3-Chloroallyl aldehyde. cis-3-Chloro-2-propene-1-ol + NAD+ <=> cis-3-Chloroallyl aldehyde + NADH + H+ (R05234, EC 1.1.1.1). Catalysed by S-(hydroxymethyl)glutathione dehydrogenase / alcohol dehydrogenase: RD2015_2451; alcohol dehydrogenase, propanol-preferring: RD2015_3384.
